EMBL GEMs Legionella wadsworthii DSM 21896 ATCC 33877: Oxidative Phosphorylation
Organism: Legionella wadsworthii DSM 21896 ATCC 33877
20 reactions and 35 genes.
The model file names no subsystems; reactions are grouped by the subsystem or pathway that their identifiers have in BiGG, VMH, KEGG or MetaCyc, so a group may be only a fragment of its pathway.

reaction | equation | compartment | EC | gene rule | PMID
ATP synthase (four protons for one ATP) (periplasm) | ADP [cytosol] + Phosphate [cytosol] + 4 H+ [periplasm] → ATP [cytosol] + 3 H+ [cytosol] + H2O [cytosol] | several | 3.6.3.14 | WP_010655291.1 and WP_031566729.1 and WP_031566731.1 and WP_031566733.1 and WP_031566735.1 and WP_031566736.1 and WP_031566738.1 and WP_031566740.1 | -
Cytochrome oxidase bd (ubiquinol-8: 2 protons) | 2 H+ [cytosol] + 0.5 O2 [cytosol] + Ubiquinol-8 [cytosol] → H2O [cytosol] + Ubiquinone-8 [cytosol] + 2 H+ [extracellular space] | several | - | WP_031564334.1 and WP_031564337.1 | -
Cytochrome oxidase bd (ubiquinol-8: 2 protons) (periplasm) | 2 H+ [cytosol] + 0.5 O2 [cytosol] + Ubiquinol-8 [cytosol] → H2O [cytosol] + Ubiquinone-8 [cytosol] + 2 H+ [periplasm] | several | - | (WP_031564334.1 and WP_031564337.1) or (WP_031566143.1 and WP_031566146.1) | -
Glycerol-3-phosphate dehydrogenase (ubiquinone-8) | Glycerol 3-phosphate + Ubiquinone-8 → Dihydroxyacetone phosphate + Ubiquinol-8 | cytosol | - | WP_031565554.1 | -
Glucose dehydrogenase (ubiquinone-8 as acceptor) (periplasm) | Ubiquinone-8 [cytosol] + D-Glucose [periplasm] + H2O [periplasm] → Ubiquinol-8 [cytosol] + D-Gluconate [periplasm] + H+ [periplasm] | several | - | WP_031564041.1 | -
NADH dehydrogenase (ubiquinone-8 ) | H+ + NADH + Ubiquinone-8 → NAD+ + Ubiquinol-8 | cytosol | - | WP_084157810.1 | -
NADH dehydrogenase (demethylmenaquinone-8 & 0 protons) | 2-Demethylmenaquinone 8 + H+ + NADH → 2-Demethylmenaquinol 8 + NAD+ | cytosol | - | WP_084157810.1 | -
NADPH Quinone Reductase (Ubiquinone-8) | H+ + NADPH + Ubiquinone-8 → NADP+ + Ubiquinol-8 | cytosol | - | WP_031568007.1 | -
NAD transhydrogenase | NAD+ + NADPH → NADH + NADP+ | cytosol | 1.6.1.3 | WP_031564582.1 and WP_031564585.1 | -
QRr | H+ + NADPH + Ubiquinone → NADP+ + Ubiquinol | cytosol | - | WP_031566089.1 | -
Succinate dehydrogenase (irreversible) | Ubiquinone-8 + Succinate → Fumarate + Ubiquinol-8 | cytosol | - | WP_031563079.1 and WP_031563081.1 and WP_031563084.1 and WP_031563086.1 | -
NAD(P) transhydrogenase | NADH [cytosol] + NADP+ [cytosol] + 2 H+ [extracellular space] → 2 H+ [cytosol] + NAD+ [cytosol] + NADPH [cytosol] | several | 1.6.1.1 | WP_031564582.1 and WP_031564585.1 | -
NAD(P) transhydrogenase (periplasm) | NADH [cytosol] + NADP+ [cytosol] + 2 H+ [periplasm] → 2 H+ [cytosol] + NAD+ [cytosol] + NADPH [cytosol] | several | 1.6.1.1 | WP_031564582.1 and WP_031564585.1 | -
Thioredoxin reductase (NADPH) | H+ + NADPH + Oxidized thioredoxin → NADP+ + Reduced thioredoxin | cytosol | 1.8.1.9 | WP_031565552.1 or WP_031565984.1 or WP_031566169.1 or (WP_031565552.1 and WP_031566169.1) or (WP_031566169.1 and WP_031566873.1) | -
CYO1a | 2 H+ [cytosol] + 2 Ferricytochrome c [cytosol] + Ubiquinol [cytosol] → 2 H+ [extracellular space] + 2 Ferrocytochrome c C42H53FeN8O6S2 [cytosol] + Ubiquinone [cytosol] | several | - | - | -
CYO1b | 0.5 O2 + 2 Ferrocytochrome c C42H53FeN8O6S2 → H2O + 2 Ferricytochrome c | cytosol | - | WP_031566949.1 and WP_031566952.1 and WP_031566954.1 and WP_031566956.1 | -
CYO1 KT | 2 H+ [cytosol] + Ubiquinol-8 [cytosol] + 2 Ferricytochrome c [cytosol] → Ubiquinone-8 [cytosol] + 2 H+ [periplasm] + 2 Ferrocytochrome c C42H53FeN8O6S2 [cytosol] | several | - | WP_031563180.1 and WP_031563183.1 and WP_031563186.1 | -
Cytochrome oxidase bd (menaquinol-8: 2 protons) (periplasm) | 2 H+ [cytosol] + Menaquinol 8 [cytosol] + 0.5 O2 [cytosol] → H2O [cytosol] + Menaquinone 8 [cytosol] + 2 H+ [periplasm] | several | - | WP_031564334.1 and WP_031564337.1 | -
NADH dehydrogenase (menaquinone-8 & 0 protons) | H+ + Menaquinone 8 + NADH → Menaquinol 8 + NAD+ | cytosol | - | WP_031564381.1 or WP_084157810.1 | -
NADPH Quinone Reductase (Menaquinone-8) | H+ + Menaquinone 8 + NADPH → Menaquinol 8 + NADP+ | cytosol | - | WP_031564381.1 | -